Transport, Inner Membrane in Elizabethkingia anophelis NUHP1
Subsystem of EMBL GEMs Elizabethkingia anophelis NUHP1, a genome-scale metabolic model of Elizabethkingia anophelis NUHP1. It holds 126 reactions and 42 genes.
The model file names no subsystems; reactions are grouped by the subsystem or pathway that their identifiers have in BiGG, VMH, KEGG or MetaCyc, so a group may be only a fragment of its pathway.

reaction | equation | compartment | EC | gene rule | PMID
12DGR120tipp: 1,2 diacylglycerol transport via flipping (periplasm to cytoplasm, n-C12:0) | 1,2-Diacyl-sn-glycerol (didodecanoyl, n-C12:0) [periplasm] → 1,2-Diacyl-sn-glycerol (didodecanoyl, n-C12:0) [cytosol] | several | - | - | -
12DGR140tipp: 1,2 diacylglycerol transport via flipping (periplasm to cytoplasm, n-C14:0) | 1,2-Diacyl-sn-glycerol (ditetradecanoyl, n-C14:0) [periplasm] → 1,2-Diacyl-sn-glycerol (ditetradecanoyl, n-C14:0) [cytosol] | several | - | - | -
12DGR141tipp: 1,2 diacylglycerol transport via flipping (periplasm to cytoplasm, n-C14:1) | 1,2-Diacyl-sn-glycerol (ditetradec-7-enoyl, n-C14:1) [periplasm] → 1,2-Diacyl-sn-glycerol (ditetradec-7-enoyl, n-C14:1) [cytosol] | several | - | - | -
12DGR160tipp: 1,2 diacylglycerol transport via flipping (periplasm to cytoplasm, n-C16:0) | 1,2-Diacyl-sn-glycerol (dihexadecanoyl, n-C16:0) [periplasm] → 1,2-Diacyl-sn-glycerol (dihexadecanoyl, n-C16:0) [cytosol] | several | - | - | -
12DGR161tipp: 1,2 diacylglycerol transport via flipping (periplasm to cytoplasm, n-C16:1) | 1,2-Diacyl-sn-glycerol (dihexadec-9-enoyl, n-C16:1) [periplasm] → 1,2-Diacyl-sn-glycerol (dihexadec-9-enoyl, n-C16:1) [cytosol] | several | - | - | -
12DGR180tipp: 1,2 diacylglycerol transport via flipping (periplasm to cytoplasm, n-C18:0) | 1,2-Diacyl-sn-glycerol (dioctadecanoyl, n-C18:0) [periplasm] → 1,2-Diacyl-sn-glycerol (dioctadecanoyl, n-C18:0) [cytosol] | several | - | - | -
12DGR181tipp: 1,2 diacylglycerol transport via flipping (periplasm to cytoplasm, n-C18:1) | 1,2-Diacyl-sn-glycerol (dioctadec-11-enoyl, n-C18:1) [periplasm] → 1,2-Diacyl-sn-glycerol (dioctadec-11-enoyl, n-C18:1) [cytosol] | several | - | - | -
14GLUCANabcpp: 1,4-alpha-D-glucan transport via ABC system (periplasm) | ATP [cytosol] + H2O [cytosol] + 1,4-alpha-D-glucan [periplasm] → 1,4-alpha-D-glucan [cytosol] + ADP [cytosol] + H+ [cytosol] + Phosphate [cytosol] | several | - | - | -
2AGPE120tipp: 2-Acyl-sn-glycero-3-phosphoethanolamine (n-C12:0) transporter via facilitated diffusion (periplasm) | 2-Acyl-sn-glycero-3-phosphoethanolamine (n-C12:0) [periplasm] → 2-Acyl-sn-glycero-3-phosphoethanolamine (n-C12:0) [cytosol] | several | - | - | -
2AGPE140tipp: 2-Acyl-sn-glycero-3-phosphoethanolamine (n-C14:0) transporter via facilitated diffusion (periplasm) | 2-Acyl-sn-glycero-3-phosphoethanolamine (n-C14:0) [periplasm] → 2-Acyl-sn-glycero-3-phosphoethanolamine (n-C14:0) [cytosol] | several | - | - | -
2AGPE141tipp: 2-Acyl-sn-glycero-3-phosphoethanolamine (n-C14:1) transporter via facilitated diffusion (periplasm) | 2-Acyl-sn-glycero-3-phosphoethanolamine (n-C14:1) [periplasm] → 2-Acyl-sn-glycero-3-phosphoethanolamine (n-C14:1) [cytosol] | several | - | - | -
2AGPE160tipp: 2-Acyl-sn-glycero-3-phosphoethanolamine (n-C16:0) transporter via facilitated diffusion (periplasm) | 2-Acyl-sn-glycero-3-phosphoethanolamine (n-C16:0) [periplasm] → 2-Acyl-sn-glycero-3-phosphoethanolamine (n-C16:0) [cytosol] | several | - | - | -
2AGPE180tipp: 2-Acyl-sn-glycero-3-phosphoethanolamine (n-C18:0) transporter via facilitated diffusion (periplasm) | 2-Acyl-sn-glycero-3-phosphoethanolamine (n-C18:0) [periplasm] → 2-Acyl-sn-glycero-3-phosphoethanolamine (n-C18:0) [cytosol] | several | - | - | -
2AGPG120tipp: 2-Acyl-sn-glycero-3-phosphoglycerol (n-C12:0) transporter via facilitated diffusion (periplasm) | 2-Acyl-sn-glycero-3-phosphoglycerol (n-C12:0) [periplasm] → 2-Acyl-sn-glycero-3-phosphoglycerol (n-C12:0) [cytosol] | several | - | - | -
2AGPG140tipp: 2-Acyl-sn-glycero-3-phosphoglycerol (n-C14:0) transporter via facilitated diffusion (periplasm) | 2-Acyl-sn-glycero-3-phosphoglycerol (n-C14:0) [periplasm] → 2-Acyl-sn-glycero-3-phosphoglycerol (n-C14:0) [cytosol] | several | - | - | -
2AGPG141tipp: 2-Acyl-sn-glycero-3-phosphoglycerol (n-C14:1) transporter via facilitated diffusion (periplasm) | 2-Acyl-sn-glycero-3-phosphoglycerol (n-C14:1) [periplasm] → 2-Acyl-sn-glycero-3-phosphoglycerol (n-C14:1) [cytosol] | several | - | - | -
2AGPG160tipp: 2-Acyl-sn-glycero-3-phosphoglycerol (n-C16:0) transporter via facilitated diffusion (periplasm) | 2-Acyl-sn-glycero-3-phosphoglycerol (n-C16:0) [periplasm] → 2-Acyl-sn-glycero-3-phosphoglycerol (n-C16:0) [cytosol] | several | - | - | -
2AGPG180tipp: 2-Acyl-sn-glycero-3-phosphoglycerol (n-C18:0) transporter via facilitated diffusion (periplasm) | 2-Acyl-sn-glycero-3-phosphoglycerol (n-C18:0) [periplasm] → 2-Acyl-sn-glycero-3-phosphoglycerol (n-C18:0) [cytosol] | several | - | - | -
2AGPG181tipp: 2-Acyl-sn-glycero-3-phosphoglycerol (n-C18:1) transporter via facilitated diffusion (periplasm) | 2-Acyl-sn-glycero-3-phosphoglycerol (n-C18:1) [periplasm] → 2-Acyl-sn-glycero-3-phosphoglycerol (n-C18:1) [cytosol] | several | - | - | -
4HOXPACt2pp: 4 hydroxyphenylacetate transport in via proton symport periplasm | H+ [periplasm] + 4-Hydroxyphenylacetate [periplasm] → H+ [cytosol] + 4-Hydroxyphenylacetate [cytosol] | several | - | WP_021348604.1 | -
5DGLCNt2rpp: 5-Dehydro-D-gluconate transport via proton symport, reversible (periplasm) | 5-Dehydro-D-gluconate [periplasm] + H+ [periplasm] ⇌ 5-Dehydro-D-gluconate [cytosol] + H+ [cytosol] | several | - | WP_024565294.1 | -
ACt2rpp: Acetate reversible transport via proton symport (periplasm) | Acetate [periplasm] + H+ [periplasm] ⇌ Acetate [cytosol] + H+ [cytosol] | several | - | WP_009087882.1 | -
ADNt2pp: Adenosine transport in via proton symport (periplasm) | Adenosine [periplasm] + H+ [periplasm] ⇌ Adenosine [cytosol] + H+ [cytosol] | several | - | WP_024564199.1 | -
ALAALAabcpp: D-alanyl-D-alanine (DalaDala) transport via ABC system (periplasm) | ATP [cytosol] + H2O [cytosol] + D-Alanyl-D-alanine [periplasm] → ADP [cytosol] + D-Alanyl-D-alanine [cytosol] + H+ [cytosol] + Phosphate [cytosol] | several | - | - | -
ASNt2rpp: L-asparagine reversible transport via proton symport (periplasm) | L-Asparagine [periplasm] + H+ [periplasm] ⇌ L-Asparagine [cytosol] + H+ [cytosol] | several | - | - | -
ASO3t4pp: Arsenite transporter via sodium antiport (periplasm) | Arsenite [cytosol] + Sodium [periplasm] → Sodium [cytosol] + Arsenite [periplasm] | several | - | WP_024566686.1 | -
ASPt2_2pp: Aspartate transport via proton symport (2 H) (periplasm) | L-Aspartate [periplasm] + 2 H+ [periplasm] → L-Aspartate [cytosol] + 2 H+ [cytosol] | several | - | WP_009087882.1 | -
ASPt2pp: L-aspartate transport in via proton symport (periplasm) | L-Aspartate [periplasm] + H+ [periplasm] → L-Aspartate [cytosol] + H+ [cytosol] | several | - | WP_009087882.1 | -
BZt1pp: Benzoate transport in via proton symport (periplasm) | H+ [periplasm] + Benzoate [periplasm] → H+ [cytosol] + Benzoate [cytosol] | several | - | WP_009087882.1 | -
CHLt2pp: Choline transport via proton symport (periplasm) | Choline [periplasm] + H+ [periplasm] → Choline [cytosol] + H+ [cytosol] | several | - | WP_024565867.1 | -
CITt_kt: CITt kt | Citrate [periplasm] + H+ [periplasm] → Citrate [cytosol] + H+ [cytosol] | several | - | WP_009090496.1 | -
CO2tpp: CO2 transporter via diffusion (periplasm) | CO2 [periplasm] ⇌ CO2 [cytosol] | several | - | none (spontaneous) | -
CYTDt2pp: Cytidine transport in via proton symport (periplasm) | Cytidine [periplasm] + H+ [periplasm] ⇌ Cytidine [cytosol] + H+ [cytosol] | several | - | WP_024564199.1 | -
DADNt2pp: Deoxyadenosine transport in via proton symport (periplasm) | Deoxyadenosine [periplasm] + H+ [periplasm] → Deoxyadenosine [cytosol] + H+ [cytosol] | several | - | WP_024564199.1 | -
DALAt2pp: D-alanine transport in via proton symport (periplasm) | D-Alanine [periplasm] + H+ [periplasm] → D-Alanine [cytosol] + H+ [cytosol] | several | - | - | -
DARBt3ipp: D-arabinose transport via proton antiport (periplasm) | H+ [periplasm] + D Arabinose [cytosol] → H+ [cytosol] + D Arabinose [periplasm] | several | - | WP_024564816.1 or WP_024565087.1 or WP_024565322.1 | -
DCYTt2pp: Deoxycytidine transport in via proton symport (periplasm) | Deoxycytidine [periplasm] + H+ [periplasm] → Deoxycytidine [cytosol] + H+ [cytosol] | several | - | WP_024564199.1 | -
DGSNt2pp: Deoxyguanosine transport in via proton symport (periplasm) | Deoxyguanosine [periplasm] + H+ [periplasm] → Deoxyguanosine [cytosol] + H+ [cytosol] | several | - | WP_024564199.1 | -
DINSt2pp: Deoxyinosine transport in via proton symport (periplasm) | Deoxyinosine [periplasm] + H+ [periplasm] → Deoxyinosine [cytosol] + H+ [cytosol] | several | - | WP_024564199.1 | -
DURIt2pp: Deoxyuridine transport in via proton symport (periplasm) | Deoxyuridine [periplasm] + H+ [periplasm] → Deoxyuridine [cytosol] + H+ [cytosol] | several | - | WP_024564199.1 | -
ETOHtrpp: Ethanol reversible transport via diffusion (periplasm) | Ethanol [periplasm] ⇌ Ethanol [cytosol] | several | - | none (spontaneous) | -
FACOAL40It2pp: Fatty-acid--CoA ligase (isobutanoate transport via vectoral Co-A coupling) | ATP [cytosol] + CoA [cytosol] + H+ [periplasm] + Isobutyrate [periplasm] → AMP [cytosol] + H+ [cytosol] + Diphosphate [cytosol] + Isobutyryl-CoA [cytosol] | several | - | - | -
FE3Gabcpp: Iron (III) transport via ABC system (GTP) (periplasm) | GTP [cytosol] + H2O [cytosol] + Fe3+ [periplasm] → Fe3+ [cytosol] + GDP [cytosol] + H+ [cytosol] + Phosphate [cytosol] | several | - | WP_024564179.1 | -
FEENTERtpp: Enterochelin transport (secretion) | Enterochelin [cytosol] + H+ [periplasm] → H+ [cytosol] + Enterochelin [periplasm] | several | - | WP_024564667.1 | -
FRUpts2pp: Fructose transport via PEP:Pyr PTS (f6p generating) (periplasm) | Phosphoenolpyruvate [cytosol] + D-Fructose [periplasm] → D-Fructose 6-phosphate [cytosol] + Pyruvate [cytosol] | several | - | - | -
FUCtpp: L-fucose transport via proton symport (periplasm) | L-Fucose [periplasm] + H+ [periplasm] ⇌ L-Fucose [cytosol] + H+ [cytosol] | several | - | WP_024565660.1 | -
FUMt2_2pp: Fumarate transport via proton symport (2 H) (periplasm) | Fumarate [periplasm] + 2 H+ [periplasm] → Fumarate [cytosol] + 2 H+ [cytosol] | several | - | WP_009087882.1 | -
GALabcpp: D-galactose transport via ABC system (periplasm) | ATP [cytosol] + H2O [cytosol] + D-Galactose [periplasm] → ADP [cytosol] + D-Galactose [cytosol] + H+ [cytosol] + Phosphate [cytosol] | several | 3.6.3.17 | - | -
GALURt2rpp: D-galacturonate transport via proton symport, reversible (periplasm) | D-Galacturonate [periplasm] + H+ [periplasm] ⇌ D-Galacturonate [cytosol] + H+ [cytosol] | several | - | WP_024565163.1 | -
GLCNt2rpp: D-gluconate transport via proton symport, reversible (periplasm) | D-Gluconate [periplasm] + H+ [periplasm] ⇌ D-Gluconate [cytosol] + H+ [cytosol] | several | - | WP_024565294.1 | -
GLCURt2rpp: D-glucuronate transport via proton symport, reversible (periplasm) | D-Glucuronate [periplasm] + H+ [periplasm] ⇌ D-Glucuronate [cytosol] + H+ [cytosol] | several | - | WP_024565163.1 | -
GLUt2rpp: L-glutamate transport via proton symport, reversible (periplasm) | L-Glutamate [periplasm] + H+ [periplasm] ⇌ L-Glutamate [cytosol] + H+ [cytosol] | several | - | WP_009087882.1 | -
GLYCtpp: Glycerol transport via channel (periplasm) | Glycerol [cytosol] ⇌ Glycerol [periplasm] | several | - | none (spontaneous) | -
GSNt2pp: Guanosine transport in via proton symport (periplasm) | Guanosine [periplasm] + H+ [periplasm] → Guanosine [cytosol] + H+ [cytosol] | several | - | WP_024564199.1 | -
GTHRDabc2pp: Glutathione export via ABC system (cytoplasm to periplasm) | ATP [cytosol] + Reduced glutathione [cytosol] + H2O [cytosol] → ADP [cytosol] + H+ [cytosol] + Phosphate [cytosol] + Reduced glutathione [periplasm] | several | - | WP_024566275.1 | -
H2Otpp: H2O transport via diffusion (periplasm) | H2O [periplasm] ⇌ H2O [cytosol] | several | - | WP_009087912.1 (can also be spontaneous) | -
H2St1pp: H2s transport (periplasm) | Hydrogen sulfide [cytosol] → Hydrogen sulfide [periplasm] | several | - | none (spontaneous) | -
HISabcpp: L-histidine transport via ABC system (periplasm) | ATP [cytosol] + H2O [cytosol] + L-Histidine [periplasm] → ADP [cytosol] + H+ [cytosol] + L-Histidine [cytosol] + Phosphate [cytosol] | several | 3.6.3.21 | - | -
HISt2rpp: L-histidine reversible transport via proton symport (periplasm) | H+ [periplasm] + L-Histidine [periplasm] ⇌ H+ [cytosol] + L-Histidine [cytosol] | several | - | WP_024564107.1 | -
ICITt_kt: ICITt kt | H+ [periplasm] + Isocitrate [periplasm] ⇌ H+ [cytosol] + Isocitrate [cytosol] | several | - | WP_009090496.1 | -
IDONt2rpp: L-idonate transport via proton symport, reversible (periplasm) | H+ [periplasm] + L-Idonate [periplasm] ⇌ H+ [cytosol] + L-Idonate [cytosol] | several | 3.6.3 | WP_024565294.1 | -
INDOLEt2pp: Indole transport via proton symport, irreversible (periplasm) | H+ [cytosol] + Indole [cytosol] → H+ [periplasm] + Indole [periplasm] | several | - | WP_021348382.1 or WP_024566063.1 or (WP_009084660.1 and WP_021348382.1) or (WP_009085705.1 and WP_024566063.1) or (WP_009084660.1 and WP_021348382.1 and WP_024563915.1) | -
INSt2pp: Inosine transport in via proton symport (periplasm) | H+ [periplasm] + Inosine [periplasm] ⇌ H+ [cytosol] + Inosine [cytosol] | several | - | WP_024564199.1 | -
K2L4Aabcpp: KDO(2)-lipid IV A transport via ABC system (periplasm) | ATP [cytosol] + H2O [cytosol] + KDO(2)-lipid IV(A) [cytosol] → ADP [cytosol] + H+ [cytosol] + Phosphate [cytosol] + KDO(2)-lipid IV(A) [periplasm] | several | - | WP_024565421.1 or WP_024566003.1 | -
LALALGLUtpp: L-alanyl-L-glutamate transport in via proton symport (periplasm) | L-alanine-L-glutamate [periplasm] + H+ [periplasm] → L-alanine-L-glutamate [cytosol] + H+ [cytosol] | several | - | WP_009085415.1 or WP_024565135.1 | -
LCTSt3ipp: Lactose transport via proton aniport (periplasm) | Lactose [cytosol] + H+ [periplasm] → H+ [cytosol] + Lactose [periplasm] | several | - | WP_024565087.1 or WP_024565322.1 | -
LYSt3pp: L-lysine transport out via proton antiport (cytoplasm to periplasm) | L-Lysine [cytosol] + H+ [periplasm] → H+ [cytosol] + L-Lysine [periplasm] | several | - | WP_024564174.1 | -
MALt2_2pp: Malate transport via proton symport (2 H) (periplasm) | 2 H+ [periplasm] + L-Malate [periplasm] → 2 H+ [cytosol] + L-Malate [cytosol] | several | - | WP_009087882.1 | -
MEOHtrpp: Methanol reversible transport via diffusion (periplasm) | Methanol [periplasm] ⇌ Methanol [cytosol] | several | - | none (spontaneous) | -
METabcpp: L-methionine transport via ABC system (periplasm) | ATP [cytosol] + H2O [cytosol] + L-Methionine [periplasm] → ADP [cytosol] + H+ [cytosol] + L-Methionine [cytosol] + Phosphate [cytosol] | several | - | (WP_009085084.1 and WP_009085086.1) or (WP_009085084.1 and WP_009085086.1 and WP_009085088.1) | -
OAAt2_2pp: Oxaloacetate transport via proton symport 2 H  periplasm | 2 H+ [periplasm] + Oxaloacetate [periplasm] → 2 H+ [cytosol] + Oxaloacetate [cytosol] | several | - | WP_009087882.1 or WP_021347975.1 | -
OROTt2_2pp: Orotate transport via proton symport (2 H) (periplasm) | 2 H+ [periplasm] + Orotate [periplasm] → 2 H+ [cytosol] + Orotate [cytosol] | several | - | WP_009087882.1 | -
OXFOt4pp: Oxalate:Formate antiporter (periplasm) | Formate [cytosol] + Oxalate [periplasm] ⇌ Oxalate [cytosol] + Formate [periplasm] | several | - | - | -
PA120abcpp: Phosphatidate transport via ABC system (n-C12:0, periplasm) | ATP [cytosol] + H2O [cytosol] + 1,2-didodecanoyl-sn-glycerol 3-phosphate [cytosol] → ADP [cytosol] + H+ [cytosol] + Phosphate [cytosol] + 1,2-didodecanoyl-sn-glycerol 3-phosphate [periplasm] | several | - | WP_024565421.1 or WP_024566003.1 | -
PA140abcpp: Phosphatidate transport via ABC system (n-C14:0, periplasm) | ATP [cytosol] + H2O [cytosol] + 1,2-ditetradecanoyl-sn-glycerol 3-phosphate [cytosol] → ADP [cytosol] + H+ [cytosol] + Phosphate [cytosol] + 1,2-ditetradecanoyl-sn-glycerol 3-phosphate [periplasm] | several | - | WP_024565421.1 or WP_024566003.1 | -
PA141abcpp: Phosphatidate transport via ABC system (n-C14:1, periplasm) | ATP [cytosol] + H2O [cytosol] + 1,2-ditetradec-7-enoyl-sn-glycerol 3-phosphate [cytosol] → ADP [cytosol] + H+ [cytosol] + Phosphate [cytosol] + 1,2-ditetradec-7-enoyl-sn-glycerol 3-phosphate [periplasm] | several | - | WP_024565421.1 or WP_024566003.1 | -
PA160abcpp: Phosphatidate transport via ABC system (n-C16:0, periplasm) | ATP [cytosol] + H2O [cytosol] + 1,2-dihexadecanoyl-sn-glycerol 3-phosphate [cytosol] → ADP [cytosol] + H+ [cytosol] + Phosphate [cytosol] + 1,2-dihexadecanoyl-sn-glycerol 3-phosphate [periplasm] | several | - | WP_024565421.1 or WP_024566003.1 | -
PA161abcpp: Phosphatidate transport via ABC system (n-C16:1, periplasm) | ATP [cytosol] + H2O [cytosol] + 1,2-dihexadec-9-enoyl-sn-glycerol 3-phosphate [cytosol] → ADP [cytosol] + H+ [cytosol] + Phosphate [cytosol] + 1,2-dihexadec-9-enoyl-sn-glycerol 3-phosphate [periplasm] | several | - | WP_024565421.1 or WP_024566003.1 | -
PA180abcpp: Phosphatidate transport via ABC system (n-C18:0, periplasm) | ATP [cytosol] + H2O [cytosol] + 1,2-dioctadecanoyl-sn-glycerol 3-phosphate [cytosol] → ADP [cytosol] + H+ [cytosol] + Phosphate [cytosol] + 1,2-dioctadecanoyl-sn-glycerol 3-phosphate [periplasm] | several | - | WP_024565421.1 or WP_024566003.1 | -
PA181abcpp: Phosphatidate transport via ABC system (n-C18:1, periplasm) | ATP [cytosol] + H2O [cytosol] + 1,2-dioctadec-11-enoyl-sn-glycerol 3-phosphate [cytosol] → ADP [cytosol] + H+ [cytosol] + Phosphate [cytosol] + 1,2-dioctadec-11-enoyl-sn-glycerol 3-phosphate [periplasm] | several | - | WP_024565421.1 or WP_024566003.1 | -
PACt3: Phenylacetic acid transport via sodium symport MSF | Sodium [periplasm] + Phenylacetic acid [periplasm] ⇌ Sodium [cytosol] + Phenylacetic acid [cytosol] | several | - | - | -
PE120abcpp: Phosphatidylethanolamine transport via ABC system (n-C12:0, periplasm) | ATP [cytosol] + H2O [cytosol] + Phosphatidylethanolamine (didodecanoyl, n-C12:0) [cytosol] → ADP [cytosol] + H+ [cytosol] + Phosphate [cytosol] + Phosphatidylethanolamine (didodecanoyl, n-C12:0) [periplasm] | several | - | WP_024565421.1 or WP_024566003.1 | -
PE140abcpp: Phosphatidylethanolamine transport via ABC system (n-C14:0, periplasm) | ATP [cytosol] + H2O [cytosol] + Phosphatidylethanolamine (ditetradecanoyl, n-C14:0) [cytosol] → ADP [cytosol] + H+ [cytosol] + Phosphate [cytosol] + Phosphatidylethanolamine (ditetradecanoyl, n-C14:0) [periplasm] | several | - | WP_024565421.1 or WP_024566003.1 | -
PE141abcpp: Phosphatidylethanolamine transport via ABC system (n-C14:1, periplasm) | ATP [cytosol] + H2O [cytosol] + Phosphatidylethanolamine (ditetradec-7-enoyl, n-C14:1) [cytosol] → ADP [cytosol] + H+ [cytosol] + Phosphate [cytosol] + Phosphatidylethanolamine (ditetradec-7-enoyl, n-C14:1) [periplasm] | several | - | WP_024565421.1 or WP_024566003.1 | -
PE160abcpp: Phosphatidylethanolamine transport via ABC system (n-C16:0, periplasm) | ATP [cytosol] + H2O [cytosol] + Phosphatidylethanolamine (dihexadecanoyl, n-C16:0) [cytosol] → ADP [cytosol] + H+ [cytosol] + Phosphate [cytosol] + Phosphatidylethanolamine (dihexadecanoyl, n-C16:0) [periplasm] | several | - | WP_024565421.1 or WP_024566003.1 | -
PE161abcpp: Phosphatidylethanolamine transport via ABC system (n-C16:1, periplasm) | ATP [cytosol] + H2O [cytosol] + Phosphatidylethanolamine (dihexadec-9enoyl, n-C16:1) [cytosol] → ADP [cytosol] + H+ [cytosol] + Phosphate [cytosol] + Phosphatidylethanolamine (dihexadec-9enoyl, n-C16:1) [periplasm] | several | - | WP_024565421.1 or WP_024566003.1 | -
PE180abcpp: Phosphatidylethanolamine transport via ABC system (n-C18:0, periplasm) | ATP [cytosol] + H2O [cytosol] + Phosphatidylethanolamine (dioctadecanoyl, n-C18:0) [cytosol] → ADP [cytosol] + H+ [cytosol] + Phosphate [cytosol] + Phosphatidylethanolamine (dioctadecanoyl, n-C18:0) [periplasm] | several | - | WP_024565421.1 or WP_024566003.1 | -
PE181abcpp: Phosphatidylethanolamine transport via ABC system (n-C18:1, periplasm) | ATP [cytosol] + H2O [cytosol] + Phosphatidylethanolamine (dioctadec-11-enoyl, n-C18:1) [cytosol] → ADP [cytosol] + H+ [cytosol] + Phosphate [cytosol] + Phosphatidylethanolamine (dioctadec-11-enoyl, n-C18:1) [periplasm] | several | - | WP_024565421.1 or WP_024566003.1 | -
PG120abcpp: Phosphatidylglycerol transport via ABC system (n-C12:0, periplasm) | ATP [cytosol] + H2O [cytosol] + Phosphatidylglycerol (didodecanoyl, n-C12:0) [cytosol] → ADP [cytosol] + H+ [cytosol] + Phosphate [cytosol] + Phosphatidylglycerol (didodecanoyl, n-C12:0) [periplasm] | several | - | WP_024565421.1 or WP_024566003.1 | -
PG140abcpp: Phosphatidylglycerol transport via ABC system (n-C14:0, periplasm) | ATP [cytosol] + H2O [cytosol] + Phosphatidylglycerol (ditetradecanoyl, n-C14:0) [cytosol] → ADP [cytosol] + H+ [cytosol] + Phosphate [cytosol] + Phosphatidylglycerol (ditetradecanoyl, n-C14:0) [periplasm] | several | - | WP_024565421.1 or WP_024566003.1 | -
PG141abcpp: Phosphatidylglycerol transport via ABC system (n-C14:1, periplasm) | ATP [cytosol] + H2O [cytosol] + Phosphatidylglycerol (ditetradec-7-enoyl, n-C14:1) [cytosol] → ADP [cytosol] + H+ [cytosol] + Phosphate [cytosol] + Phosphatidylglycerol (ditetradec-7-enoyl, n-C14:1) [periplasm] | several | - | WP_024565421.1 or WP_024566003.1 | -
PG160abcpp: Phosphatidylglycerol transport via ABC system (n-C16:0, periplasm) | ATP [cytosol] + H2O [cytosol] + Phosphatidylglycerol (dihexadecanoyl, n-C16:0) [cytosol] → ADP [cytosol] + H+ [cytosol] + Phosphate [cytosol] + Phosphatidylglycerol (dihexadecanoyl, n-C16:0) [periplasm] | several | - | WP_024565421.1 or WP_024566003.1 | -
PG180abcpp: Phosphatidylglycerol transport via ABC system (n-C18:0, periplasm) | ATP [cytosol] + H2O [cytosol] + Phosphatidylglycerol (dioctadecanoyl, n-C18:0) [cytosol] → ADP [cytosol] + H+ [cytosol] + Phosphate [cytosol] + Phosphatidylglycerol (dioctadecanoyl, n-C18:0) [periplasm] | several | - | WP_024565421.1 or WP_024566003.1 | -
PGP141abcpp: Phosphatidylglycerophosphate transport via ABC system (n-C14:1, periplasm) | ATP [cytosol] + H2O [cytosol] + Phosphatidylglycerophosphate (ditetradec-7-enoyl, n-C14:1) [cytosol] → ADP [cytosol] + H+ [cytosol] + Phosphate [cytosol] + Phosphatidylglycerophosphate (ditetradec-7-enoyl, n-C14:1) [periplasm] | several | - | WP_024565421.1 or WP_024566003.1 | -
PGP181abcpp: Phosphatidylglycerophosphate transport via ABC system (n-C18:1, periplasm) | ATP [cytosol] + H2O [cytosol] + Phosphatidylglycerophosphate (dioctadec-11-enoyl, n-C18:1) [cytosol] → ADP [cytosol] + H+ [cytosol] + Phosphate [cytosol] + Phosphatidylglycerophosphate (dioctadec-11-enoyl, n-C18:1) [periplasm] | several | - | WP_024565421.1 or WP_024566003.1 | -
PHEMEabcpp: Protoheme transport via ABC system (periplasm) | ATP [cytosol] + H2O [cytosol] + Protoheme [cytosol] → ADP [cytosol] + H+ [cytosol] + Phosphate [cytosol] + Protoheme [periplasm] | several | 3.6.3.41 | - | -
PHEt2rpp: L-phenylalanine reversible transport via proton symport (periplasm) | H+ [periplasm] + L-Phenylalanine [periplasm] ⇌ H+ [cytosol] + L-Phenylalanine [cytosol] | several | - | WP_024564107.1 | -
PPAt4pp: Na+/Propionate symporter (periplasm) | Sodium [periplasm] + Propionate (n-C3:0) [periplasm] → Sodium [cytosol] + Propionate (n-C3:0) [cytosol] | several | - | - | -
PTRCabcpp: Putrescine transport via ABC system (periplasm) | ATP [cytosol] + H2O [cytosol] + Putrescine [periplasm] → ADP [cytosol] + H+ [cytosol] + Phosphate [cytosol] + Putrescine [cytosol] | several | 3.6.3.31 | WP_024565244.1 | -
SUCCt2_2pp: Succinate transport via proton symport (2 H) (periplasm) | 2 H+ [periplasm] + Succinate [periplasm] → 2 H+ [cytosol] + Succinate [cytosol] | several | - | WP_009087882.1 | -
TARTRDtpp: D Tartrate facilitated transport periplasm | D-tartrate [periplasm] ⇌ D-tartrate [cytosol] | several | - | - | -
TAURabcpp: Taurine transport via ABC system (periplasm) | ATP [cytosol] + H2O [cytosol] + Taurine [periplasm] → ADP [cytosol] + H+ [cytosol] + Phosphate [cytosol] + Taurine [cytosol] | several | 3.6.3.36 | - | -
THMDt2pp: Thymidine transport in via proton symport (periplasm) | H+ [periplasm] + Thymidine [periplasm] ⇌ H+ [cytosol] + Thymidine [cytosol] | several | - | WP_024564199.1 | -
TRPt2rpp: L-tryptophan reversible transport via proton symport (periplasm) | H+ [periplasm] + L-Tryptophan [periplasm] ⇌ H+ [cytosol] + L-Tryptophan [cytosol] | several | - | WP_024564107.1 | -
TYRt2rpp: L-tyrosine reversible transport via proton symport (periplasm) | H+ [periplasm] + L-Tyrosine [periplasm] ⇌ H+ [cytosol] + L-Tyrosine [cytosol] | several | - | WP_024564107.1 | -
UHBZ1t_pp: UHBZ1t LPAREN pp RPAREN | H+ [periplasm] + 4-Hydroxybenzoate [periplasm] ⇌ 4-Hydroxybenzoate [cytosol] + H+ [cytosol] | several | - | - | -
URIt2pp: Uridine transport in via proton symport (periplasm) | H+ [periplasm] + Uridine [periplasm] ⇌ H+ [cytosol] + Uridine [cytosol] | several | - | WP_024564199.1 | -
XTSNt2rpp: Xanthosine transport via proton symport (periplasm) | H+ [periplasm] + Xanthosine [periplasm] ⇌ H+ [cytosol] + Xanthosine [cytosol] | several | - | WP_024564199.1 | -
XYLt2pp: D-xylose transport in via proton symport (periplasm) | H+ [periplasm] + D-Xylose [periplasm] → H+ [cytosol] + D-Xylose [cytosol] | several | - | WP_024564029.1 | -
ARBt2rpp: L-arabinose transport via proton symport (periplasm) | L-Arabinose [periplasm] + H+ [periplasm] ⇌ L-Arabinose [cytosol] + H+ [cytosol] | several | - | WP_024565528.1 | -
ARBt3ipp: L-arabinose transport via proton antiport (periplasm) | L-Arabinose [cytosol] + H+ [periplasm] → H+ [cytosol] + L-Arabinose [periplasm] | several | - | WP_024565087.1 or WP_024565322.1 | -
ASO4rt2rpp: Arsenate reversible transport via symport (periplasm) | H+ [periplasm] + Arsenate [periplasm] ⇌ Arsenate [cytosol] + H+ [cytosol] | several | - | WP_009085059.1 | -
ASO4t4pp: Arsenate transporter via sodium antiport (periplasm) | Arsenate [cytosol] + Sodium [periplasm] → Sodium [cytosol] + Arsenate [periplasm] | several | - | WP_024566686.1 | -
CD2t4pp: Cadmium (Cd+2) transport out via proton antiport (periplasm) | Cadmium [cytosol] + H+ [periplasm] + Potassium [periplasm] → H+ [cytosol] + Potassium [cytosol] + Cadmium [periplasm] | several | - | WP_024563995.1 and WP_024564462.1 and WP_024565821.1 and WP_024565823.1 | -
NH4t4pp: Ammonium transport out via K+ antiport (periplasm) | Potassium [cytosol] + Ammonium [periplasm] → Ammonium [cytosol] + Potassium [periplasm] | several | - | WP_024565526.1 | -
COBALTt4pp: Cobalt transport out via proton antiporter (periplasm) | Co2+ [cytosol] + H+ [periplasm] + Potassium [periplasm] → H+ [cytosol] + Potassium [cytosol] + Co2+ [periplasm] | several | - | WP_024563995.1 and WP_024564462.1 and WP_024565821.1 and WP_024565823.1 | -
FE2t4pp: Iron(II) transport out via antiport (periplasm) | Fe2+ [cytosol] + H+ [periplasm] + Potassium [periplasm] → H+ [cytosol] + Potassium [cytosol] + Fe2+ [periplasm] | several | - | WP_024563995.1 and WP_024564462.1 and WP_024565821.1 and WP_024565823.1 | -
FE2Gabcpp: Iron (II) transport via ABC system (GTP) (periplasm) | GTP [cytosol] + H2O [cytosol] + Fe2+ [periplasm] → Fe2+ [cytosol] + GDP [cytosol] + H+ [cytosol] + Phosphate [cytosol] | several | - | WP_024564179.1 | -
NI2t4pp: Nickel transport out via antiport (periplasm) | Nickel [cytosol] + H+ [periplasm] + Potassium [periplasm] → H+ [cytosol] + Potassium [cytosol] + Nickel [periplasm] | several | - | WP_024563995.1 and WP_024564462.1 and WP_024565821.1 and WP_024565823.1 | -
ZN2t4pp: Zinc transport out via antiport (periplasm) | Zinc [cytosol] + H+ [periplasm] + Potassium [periplasm] → H+ [cytosol] + Potassium [cytosol] + Zinc [periplasm] | several | - | WP_024563995.1 and WP_024564462.1 and WP_024565821.1 and WP_024565823.1 | -
MELIBt2pp: Melibiose transport in via symport (periplasm) | H+ [periplasm] + Melibiose [periplasm] → H+ [cytosol] + Melibiose [cytosol] | several | - | - | -
MELIBt3ipp: Melibiose transport in via antiport (periplasm) | Melibiose [cytosol] + H+ [periplasm] → H+ [cytosol] + Melibiose [periplasm] | several | - | WP_024565087.1 or WP_024565322.1 | -
SPMDabcpp: Spermidine transport via ABC system (periplasm) | ATP [cytosol] + H2O [cytosol] + Spermidine [periplasm] → ADP [cytosol] + H+ [cytosol] + Phosphate [cytosol] + Spermidine [cytosol] | several | 3.6.3.31 | - | -
SPMDt3pp: Spermidine transport out via proton antiport (periplasm) | Spermidine [cytosol] + H+ [periplasm] → H+ [cytosol] + Spermidine [periplasm] | several | - | WP_024565042.1 and WP_024565581.1 | -
THRt2pp: L-threonine efflux transport via proton antiport (periplasm) | L-Threonine [cytosol] + H+ [periplasm] → H+ [cytosol] + L-Threonine [periplasm] | several | - | WP_021347975.1 | -
THRt2rpp: L-threonine reversible transport via proton symport (periplasm) | H+ [periplasm] + L-Threonine [periplasm] ⇌ H+ [cytosol] + L-Threonine [cytosol] | several | - | - | -

Genes: WP_021348604.1, WP_024565294.1, WP_009087882.1, WP_024564199.1, WP_024565528.1, WP_024565087.1, WP_024565322.1, WP_024566686.1, WP_009085059.1, WP_024563995.1, WP_024564462.1, WP_024565821.1, WP_024565823.1, WP_024565867.1, WP_009090496.1, WP_024564816.1, WP_024564179.1, WP_024564667.1, WP_024565660.1, WP_024565163.1, WP_024566275.1, WP_009087912.1, WP_024564107.1, WP_021348382.1, WP_024566063.1, WP_009084660.1, WP_009085705.1, WP_024563915.1, WP_024565421.1, WP_024566003.1, WP_009085415.1, WP_024565135.1, WP_024564174.1, WP_009085084.1, WP_009085086.1, WP_009085088.1, WP_024565526.1, WP_021347975.1, WP_024565244.1, WP_024565042.1, WP_024565581.1, WP_024564029.1